Pentose phosphate pathway in Thermobifida cellulosilytica TB100

Class: Carbohydrate degradation. Proteins placed by automatic annotation (unreviewed entries).

Sub-pathway: D-glyceraldehyde 3-phosphate and beta-D-fructose 6-phosphate from D-ribose 5-phosphate and D-xylulose 5-phosphate (non-oxidative stage)
Step 2 of 3: transaldolase (EC 2.2.1.2). Genes: tal (AC529_07300, A0A147KJ88)
  D-sedoheptulose 7-phosphate + D-glyceraldehyde 3-phosphate = D-erythrose 4-phosphate + beta-D-fructose 6-phosphate [RHEA:17053]

Sub-pathway: D-ribulose 5-phosphate from D-glucose 6-phosphate (oxidative stage)
Step 1 of 3: glucose-6-phosphate dehydrogenase (NADP(+)) (EC 1.1.1.49); glucose-6-phosphate dehydrogenase [NAD(P)(+)] (EC 1.1.1.363). Genes: zwf (AC529_07310, A0A147KJ97)
  D-glucose 6-phosphate + NADP(+) = 6-phospho-D-glucono-1,5-lactone + NADPH + H(+) [RHEA:15841]
Step 2 of 3: 6-phosphogluconolactonase (EC 3.1.1.31). Genes: pgl (AC529_07320, A0A147KJI2)
  6-phospho-D-glucono-1,5-lactone + H2O = 6-phospho-D-gluconate + H(+) [RHEA:12556]
